1776385.3 (emmamglass/ProbioticsAndWomensHealth): genome-scale metabolic model of Clostridium massiliodielmoense
File 1776385.3.sbml in the GitHub repository emmamglass/ProbioticsAndWomensHealth.

The model has 948 reactions, 1002 metabolites and 788 genes. Metabolites by compartment: cytosol 950, extracellular 52.
The model file names no subsystems; reactions are grouped by the subsystem or pathway that their identifiers have in BiGG, VMH, KEGG or MetaCyc, so a group may be only a fragment of its pathway.

Subsystems (reactions, genes):
- Reactions with no subsystem: 78, 143
- Purine metabolism: 72, 85
- Pyrimidine metabolism: 69, 47
- Exchange and demand reactions: 53, 0
- Transport: 45, 0
- Porphyrin and chlorophyll metabolism: 39, 44
- Fatty acid biosynthesis: 35, 14
- Arginine and proline metabolism: 25, 27
- Glycine, serine and threonine metabolism: 23, 30
- Amino sugar and nucleotide sugar metabolism: 22, 25
- Glycolysis / Gluconeogenesis: 22, 31
- Cysteine and methionine metabolism: 20, 20
- Glycerophospholipid metabolism: 19, 18
- Alanine, aspartate and glutamate metabolism: 17, 26
- Nicotinate and nicotinamide metabolism: 16, 19
- Pentose phosphate pathway: 15, 22
- Pantothenate and CoA biosynthesis: 14, 12
- One carbon pool by folate: 14, 10
- Folate biosynthesis: 14, 11
- Phenylalanine, tyrosine and tryptophan biosynthesis: 14, 18
- Lysine biosynthesis: 12, 19
- Histidine metabolism: 11, 15
- Thiamine metabolism: 11, 13
- Terpenoid backbone biosynthesis: 11, 10
- Fructose and mannose metabolism: 10, 16
- Valine, leucine and isoleucine biosynthesis: 10, 4
- Valine, leucine and isoleucine degradation: 10, 9
- Riboflavin metabolism: 10, 13
- Galactose metabolism: 9, 11
- Propanoate metabolism: 9, 14
- Ubiquinone and other terpenoid-quinone biosynthesis: 9, 10
- Glycerolipid metabolism: 9, 14
- Drug metabolism - other enzymes: 8, 11
- Methane metabolism: 8, 11
- Glyoxylate and dicarboxylate metabolism: 8, 10
- Starch and sucrose metabolism: 7, 10
- Citrate cycle (TCA cycle): 7, 9
- Phenylalanine metabolism: 7, 18
- Pyruvate metabolism: 6, 16
- Selenocompound metabolism: 6, 15
- Peptidoglycan biosynthesis: 6, 10
- Nitrogen metabolism: 6, 10
- Fatty Acid Degradation: 5, 11
- Pentose and glucuronate interconversions: 5, 7
- Lipopolysaccharide biosynthesis: 5, 5
- Inositol phosphate metabolism: 5, 7
- Tryptophan metabolism: 4, 4
- Aminobenzoate degradation: 4, 6
- D-Glutamine and D-glutamate metabolism: 4, 5
- Biotin metabolism: 4, 4
- Sulfur metabolism: 4, 5
- Butanoate metabolism: 4, 4
- Chloroalkane and chloroalkene degradation: 4, 4
- beta-Alanine metabolism: 3, 3
- Glutathione metabolism: 3, 2
- Lysine degradation: 3, 3
- Vitamin B6 metabolism: 3, 4
- Streptomycin biosynthesis: 3, 7
- Monoterpenoid biosynthesis: 3, 1
- Limonene and pinene degradation: 3, 3
- D-Arginine and D-ornithine metabolism: 3, 2
- Drug metabolism - cytochrome P450: 3, 1
- Sphingolipid metabolism: 2, 8
- Styrene degradation: 2, 4
- D-Alanine metabolism: 2, 4
- Biosynthesis of ansamycins: 2, 3
- Carbon fixation in photosynthetic organisms: 2, 4
- Benzoate degradation: 2, 3
- Aminoacyl-tRNA biosynthesis: 2, 5
- Fatty acid elongation: 2, 3
- Taurine and hypotaurine metabolism: 2, 2
- Cyanoamino acid metabolism: 2, 2
- Phenylpropanoid biosynthesis: 2, 3
- Polyketide sugar unit biosynthesis: 2, 2
- Arachidonic acid metabolism: 2, 1
- Naphthalene degradation: 2, 2
- Ascorbate and aldarate metabolism: 2, 3
- lactose degradation II: 1, 4
- glycerol degradation V: 1, 6
- cyanate degradation: 1, 3
- acetyl-CoA fermentation to butanoate II: 1, 2
- ribose phosphorylation: 1, 1
- Ether lipid metabolism: 1, 2
- Steroid hormone biosynthesis: 1, 3
- Biosynthesis of unsaturated fatty acids: 1, 2
- enterobacterial common antigen biosynthesis: 1, 1
- fatty acid beta-oxidation II (peroxisome): 1, 4
- Glycosphingolipid biosynthesis - ganglio series: 1, 1
- superpathway of seleno-compound metabolism: 1, 2
- molybdenum cofactor biosynthesis: 1, 2
- Tyrosine metabolism: 1, 2
- Biosynthesis of vancomycin group antibiotics: 1, 1
- Caprolactam degradation: 1, 1
- S-methyl-5'-thioadenosine degradation III: 1, 1
- Metabolism of xenobiotics by cytochrome P450: 1, 1
- Retinol metabolism: 1, 1
- citrate lyase activation: 1, 1
- nitrate reduction I (denitrification): 1, 0
- L-lysine biosynthesis I: 1, 0
- nitrite-dependent anaerobic methane oxidation: 1, 0
- Synthesis and degradation of ketone bodies: 1, 0
- iron reduction and absorption: 1, 0
- nitrate reduction V (assimilatory): 1, 0
- L-methionine biosynthesis IV (archaea): 1, 0

Biomass reaction Biomass Reaction: 0.4 Protein biosynthesis + 0.15 RNA transcription + 0.05 DNA replication + 0.05 Lipid + 0.2 Cofactor Pool + 20 H2O + 20 ATP => Biomass + 20 ADP + 20 Phosphate